Organism: Bizionia argentinensis JUB59. Proteins placed by automatic annotation (unreviewed entries).

Sub-pathway: L-glutamate from L-proline
Step 2 of 2: L-glutamate gamma-semialdehyde dehydrogenase (EC 1.2.1.88). Genes: pruA (BZARG_982, G2EBV3)
  L-glutamate 5-semialdehyde + NAD(+) + H2O = L-glutamate + NADH + 2 H(+) [RHEA:30235]

Pathway: L-proline degradation into L-glutamate (amino-acid degradation) in Bizionia argentinensis JUB59.
